Organism: Glycine max
Source: MapMan bin assignment (MapMan store resource 533)

Genes assigned to this bin (3):
- LOC100796958 (mediator of RNA polymerase II transcription subunit 4)
- LOC100812071 (mediator of RNA polymerase II transcription subunit 4)
- LOC100812941 (mediator of RNA polymerase II transcription subunit 4)

MapMan bin: RNA biosynthesis > RNA polymerase II-dependent transcription > transcription co-activation > MEDIATOR complex > middle module > component MED4
Identifier: 15.3.4.4.2.1
Parent bin: RNA biosynthesis > RNA polymerase II-dependent transcription > transcription co-activation > MEDIATOR complex > middle module
